Putative Transporters in Methyloceanibacter stevinii R 67176
Subsystem of EMBL GEMs Methyloceanibacter stevinii R 67176, a genome-scale metabolic model of Methyloceanibacter stevinii R 67176. It holds 3 reactions and 2 genes.
The model file names no subsystems; reactions are grouped by the subsystem or pathway that their identifiers have in BiGG, VMH, KEGG or MetaCyc, so a group may be only a fragment of its pathway.

- D-Glucarate [extracellular space] + H+ [extracellular space] <-> D-Glucarate [cytosol] + H+ [cytosol]. D-glucarate transport via proton symport, reversible, no gene assigned.
- 3-(3-hydroxy-phenyl)propionate [extracellular space] + H+ [extracellular space] <-> 3-(3-hydroxy-phenyl)propionate [cytosol] + H+ [cytosol]. 3-(3-hydroxyphenyl)propionate transport via proton symport, reversible, encoded by WP_083241564.1.
- H+ [extracellular space] + Phenylpropanoate [extracellular space] <-> H+ [cytosol] + Phenylpropanoate [cytosol]. 3-phenylpropionate transport via proton symport, reversible, encoded by WP_069445236.1.